(S)-3-hydroxy-3-methylglutaryl-CoA degradation in Shewanella insulae

Class: Metabolic intermediate metabolism. Proteins placed by automatic annotation (unreviewed entries).

Sub-pathway: acetoacetate from (S)-3-hydroxy-3-methylglutaryl-CoA
Step 1 of 1: hydroxymethylglutaryl-CoA lyase (EC 4.1.3.4). Genes: GNT65_06540 (A0A6L7HXC7)
  (3S)-3-hydroxy-3-methylglutaryl-CoA = acetoacetate + acetyl-CoA [RHEA:24404]
